Thiamine metabolism - Ceratitis capitata (Mediterranean fruit fly)
KEGG pathway ccat00730
Organism: Ceratitis capitata (Mediterranean fruit fly) (Eukaryotes > Animals > Insects > Diptera)
The steps and any description are KEGG's general ones. This genome's genes are matched to them by orthology.
Only part of this genome's gene assignments is listed here.
Class: Metabolism > Metabolism of cofactors and vitamins

Reactions
Thiamin monophosphate => Thiamine. Thiamin monophosphate + H2O <=> Thiamine + Orthophosphate (R02135, EC 3.1.3.1, 3.1.3.2). Catalysed by alkaline phosphatase: 101449276, 101450404, 101450467, 101450587, 101451903, Alp4 (101452295), Alp6 (101453471), Alp12 (101454129), 101454247, 101455101, 101455278, Alp13 (101456007); low molecular weight phosphotyrosine protein phosphatase: Argp (101460167), 105664465.
Thiamine => Thiamin diphosphate. ATP + Thiamine <=> AMP + Thiamin diphosphate (R00619, EC 2.7.6.2). Catalysed by thiamine pyrophosphokinase: 101450301.
Thiamin diphosphate => Thiamin monophosphate. Thiamin diphosphate + H2O <=> Thiamin monophosphate + Orthophosphate (R00615, EC 3.6.1.15). Catalysed by nucleoside-triphosphatase: 101462939.
Thiamin diphosphate => Thiamin triphosphate. Thiamin diphosphate + ADP <=> Thiamin triphosphate + AMP (R11319, EC 2.7.4.3). Catalysed by adenylate kinase: Ak1 (101450538), Ak2 (101454825).
[Enzyme]-cysteine + L-Cysteine => [Enzyme]-S-sulfanylcysteine. [Enzyme]-cysteine + L-Cysteine <=> [Enzyme]-S-sulfanylcysteine + L-Alanine (R07460, EC 2.8.1.7). Catalysed by cysteine desulfurase: Nfs1 (101452145).
